Carbohydrate metabolism > starch metabolism > degradation > hydrolysis and phosphorolysis > amylase activities > alpha amylase
Physcomitrium patens, MapMan bin assignment (MapMan store resource 542)

Identifier: 3.2.3.3.1.1
Parent bin: Carbohydrate metabolism > starch metabolism > degradation > hydrolysis and phosphorolysis > amylase activities

Genes assigned to this bin (7):
pp3c11_6560v3.1, pp3c13_20160v3.1, pp3c17_1120v3.1, pp3c21_19790v3.1, pp3c22_22380v3.1, pp3c2_3670v3.1, pp3c4_15970v3.1
